Organism: Mus musculus (translated from human by orthology)
Evidence: text mining, prediction, high-throughput screens or automatic expansion of pathway diagrams; not curated as such by hand

Text-mined or predicted regulation:
Signalling regulators without a cited paper, each acts on [this gene product]: Met [Li2012]
Transcription factors without a cited paper, each regulates transcription of [this gene product]: Arid2, Esrra, Etv4, Hbp1, Hnf4g, Klf5, Maz, Mnt, Nr2f6, Snai2, Sp1, Tgif2, Zbtb7a, Zeb1 [ReMap, DoRothEA confidence D]; Cebpa, Ctcf, Egr1, Ets1, Foxa1, Hnf4a, Stat1, Tp53 [PAZAR, DoRothEA confidence D]; Ehf [ARACNe-GTEx, ReMap, DoRothEA confidence C]; Tcf4 [ENCODE-proximal]; Tfap2c [ARACNe-GTEx, PAZAR, DoRothEA confidence D]

Target: Grb7
Identifier: Q03160
Protein name: Growth factor receptor-bound protein 7